Pyrroloquinoline quinone biosynthesis in Mixta tenebrionis

Class: Cofactor biosynthesis. Proteins placed by automatic annotation (unreviewed entries).

Member: pyrroloquinoline-quinone synthase (EC 1.3.3.11). Genes: pqqC (FKM52_11590, A0A506V9M7)
  6-(2-amino-2-carboxyethyl)-7,8-dioxo-1,2,3,4,7,8-hexahydroquinoline-2,4-dicarboxylate + 3 O2 = pyrroloquinoline quinone + 2 H2O2 + 2 H2O + H(+) [RHEA:10692]
Member: PqqA peptide cyclase (EC 1.21.98.4). Genes: pqqE (FKM52_11600, A0A506V942)
  [PQQ precursor protein] + S-adenosyl-L-methionine = E-Y cross-linked-[PQQ precursor protein] + 5'-deoxyadenosine + L-methionine + H(+) [RHEA:56836]
Other members. Genes: pqqD (FKM52_11595, A0A506V836), pqqA (FKM52_11580, A0A506V8Z7), pqqB (FKM52_11585, A0A506V936), pqqF (FKM52_11605, A0A506VAH5)
